FAD biosynthesis in Haloarcula hispanica N601

Class: Cofactor biosynthesis. Proteins placed by automatic annotation (unreviewed entries).

Sub-pathway: FAD from FMN
Step 1 of 1: FAD synthase (EC 2.7.7.2). Genes: ribL (HISP_10290, V5TLZ9)
  FMN + ATP + H(+) = FAD + diphosphate [RHEA:17237]
